Alanine, aspartate and glutamate metabolism - Frateuria soli
KEGG pathway fsg00250
Organism: Frateuria soli (Prokaryotes > Bacteria > other Gammaproteobacteria > Frateuria)
Genes are placed on KEGG's reference pathway by orthology. The organism may not use every step.
Class: Metabolism > Amino acid metabolism

Reactions
- L-Glutamate <=> Ammonia + 2-Oxoglutarate. L-Glutamate + NAD+ + H2O <=> 2-Oxoglutarate + Ammonia + NADH + H+ (R00243, EC 1.4.1.2). Catalysed by glutamate dehydrogenase: LQ771_04435.
- L-Glutamate => L-Glutamine. ATP + L-Glutamate + Ammonia <=> ADP + Orthophosphate + L-Glutamine (R00253, EC 6.3.1.2). Catalysed by glutamine synthetase: glnA (LQ771_14730).
- L-Glutamine => Ammonia + L-Glutamate. L-Glutamine + H2O <=> L-Glutamate + Ammonia (R00256, EC 6.3.5.5). Catalysed by carbamoyl-phosphate synthase large subunit: carB (LQ771_05810); carbamoyl-phosphate synthase small subunit: carA (LQ771_05805).
- L-Glutamine => Carbamoyl phosphate. 2 ATP + L-Glutamine + HCO3- + H2O <=> 2 ADP + Orthophosphate + L-Glutamate + Carbamoyl phosphate (R00575, EC 6.3.5.5). Catalysed by carbamoyl-phosphate synthase large subunit: carB; carbamoyl-phosphate synthase small subunit: carA.
- 2-Oxoglutaramate => 2-Oxoglutarate. 2-Oxoglutaramate + H2O <=> 2-Oxoglutarate + Ammonia (R00269, EC 3.5.1.3). Catalysed by omega-amidase: LQ771_05490.
- L-Glutamine => D-Glucosamine 6-phosphate. L-Glutamine + D-Fructose 6-phosphate <=> L-Glutamate + D-Glucosamine 6-phosphate (R00768, EC 2.6.1.16). Catalysed by glutamine---fructose-6-phosphate transaminase (isomerizing): glmS (LQ771_12175), LQ771_14245.
- L-Glutamine => 5-Phosphoribosylamine. 5-Phosphoribosylamine + Diphosphate + L-Glutamate <=> L-Glutamine + 5-Phospho-alpha-D-ribose 1-diphosphate + H2O (R01072, EC 2.4.2.14). Catalysed by amidophosphoribosyltransferase: purF (LQ771_04515).
- (S)-1-Pyrroline-5-carboxylate <=> L-Glutamate. (S)-1-Pyrroline-5-carboxylate + NAD+ + 2 H2O <=> L-Glutamate + NADH + H+ (R00707, EC 1.2.1.88). Catalysed by RHH-type transcriptional regulator, proline utilization regulon repressor / proline dehydrogenase / delta 1-pyrroline-5-carboxylate dehydrogenase: putA (LQ771_13655).
- (S)-1-Pyrroline-5-carboxylate <=> L-Glutamate. (S)-1-Pyrroline-5-carboxylate + NADP+ + 2 H2O <=> L-Glutamate + NADPH + H+ (R00708, EC 1.2.1.88). Catalysed by RHH-type transcriptional regulator, proline utilization regulon repressor / proline dehydrogenase / delta 1-pyrroline-5-carboxylate dehydrogenase: putA.
- L-Alanine <=> Pyruvate. L-Alanine + 2-Oxoglutarate <=> Pyruvate + L-Glutamate (R00258, EC 2.6.1.2). Catalysed by alanine-synthesizing transaminase: LQ771_00390.
- Pyruvate => L-Alanine. L-Alanine + NAD+ + H2O <=> Pyruvate + Ammonia + NADH + H+ (R00396, EC 1.4.1.1). Catalysed by alanine dehydrogenase: ald (LQ771_07880).
- 2-Oxosuccinamate => Oxaloacetate. 2-Oxosuccinamate + H2O <=> Oxaloacetate + Ammonia (R00348, EC 3.5.1.3). Catalysed by omega-amidase: LQ771_05490.
- L-Aspartate <=> Oxaloacetate. L-Aspartate + 2-Oxoglutarate <=> Oxaloacetate + L-Glutamate (R00355, EC 2.6.1.1). Catalysed by aspartate aminotransferase: LQ771_09515.
- L-Aspartate => Oxaloacetate. L-Aspartate + H2O + Oxygen <=> Oxaloacetate + Ammonia + Hydrogen peroxide (R00357, EC 1.4.3.16). Catalysed by L-aspartate oxidase: LQ771_07015.
- L-Asparagine => L-Aspartate. L-Asparagine + H2O <=> L-Aspartate + Ammonia (R00485, EC 3.5.1.1). Catalysed by L-asparaginase: LQ771_02995; L-asparaginase / beta-aspartyl-peptidase: LQ771_03730.
- L-Aspartate <=> L-Asparagine. ATP + L-Aspartate + L-Glutamine + H2O <=> AMP + Diphosphate + L-Asparagine + L-Glutamate (R00578, EC 6.3.5.4). Catalysed by asparagine synthase (glutamine-hydrolysing): asnB (LQ771_07550).
- L-Aspartate => N6-(1,2-Dicarboxyethyl)-AMP. GTP + IMP + L-Aspartate <=> GDP + Orthophosphate + N6-(1,2-Dicarboxyethyl)-AMP (R01135, EC 6.3.4.4). Catalysed by adenylosuccinate synthase: LQ771_09405.
- N6-(1,2-Dicarboxyethyl)-AMP => Fumarate. N6-(1,2-Dicarboxyethyl)-AMP <=> Fumarate + AMP (R01083, EC 4.3.2.2). Catalysed by adenylosuccinate lyase: purB (LQ771_08490).
- L-Aspartate => N-Carbamoyl-L-aspartate. Carbamoyl phosphate + L-Aspartate <=> Orthophosphate + N-Carbamoyl-L-aspartate (R01397, EC 2.1.3.2). Catalysed by aspartate carbamoyltransferase catalytic subunit: LQ771_03565.
- L-Aspartate => N-(L-Arginino)succinate. ATP + L-Citrulline + L-Aspartate <=> AMP + Diphosphate + N-(L-Arginino)succinate (R01954, EC 6.3.4.5). Catalysed by argininosuccinate synthase: LQ771_08920.
- N-(L-Arginino)succinate => Fumarate. N-(L-Arginino)succinate <=> Fumarate + L-Arginine (R01086, EC 4.3.2.1). Catalysed by argininosuccinate lyase: argH (LQ771_08895).
